DUMP biosynthesis in Natrialba aegyptia DSM 13077

Class: Pyrimidine metabolism. Proteins placed by automatic annotation (unreviewed entries).

Sub-pathway: dUMP from dCTP (dUTP route)
Step 1 of 2: dCTP deaminase (EC 3.5.4.13). Genes: dcd (C480_04621, M0B910)
  dCTP + H2O + H(+) = dUTP + NH4(+) [RHEA:22680]
